EMBL GEMs Bacillus circulans NBRC 13626: Amino Acid Metabolism
Organism: Bacillus circulans NBRC 13626
5 reactions and 4 genes.
The model file names no subsystems; reactions are grouped by the subsystem or pathway that their identifiers have in BiGG, VMH, KEGG or MetaCyc, so a group may be only a fragment of its pathway.

- L-Alanine + H2O + Nicotinamide adenine dinucleotide → H+ + Nicotinamide adenine dinucleotide - reduced + Ammonium + Pyruvate in the cytosol. L-alanine dehydrogenase (EC 1.4.1.1), encoded by ald.
- L-Aspartate 4-semialdehyde + H+ + Nicotinamide adenine dinucleotide phosphate - reduced + Putrescine → H2O + Nicotinamide adenine dinucleotide phosphate + Carboxyspermidine in the cytosol. Carboxyspermidine dehydrogenase (EC 1.5.1.43), encoded by FOC77_RS19615.
- H+ + Carboxyspermidine → CO2 + Spermidine in the cytosol. Carboxynorspermidine decarboxylase (EC 4.1.1.96), encoded by nspC.
- Glyceraldehyde 3-phosphate + L-Glutamine + Alpha-D-Ribose 5-phosphate → L-Glutamate + H+ + 3 H2O + Phosphate + Pyridoxal 5'-phosphate in the cytosol. Pyridoxal-5-phosphate synthase, no gene assigned.
- N2-Acetyl-L-ornithine + L-Glutamate ⇌ N-Acetyl-L-glutamate + Ornithine in the cytosol. Ornithine transacetylase (EC 2.3.1.35), encoded by FOC77_RS07190.